# Two-component system - Mameliella alba
KEGG pathway malu02020
Organism: Mameliella alba (Prokaryotes > Bacteria > Alphaproteobacteria > Mameliella)
Derived from the reference map by orthology, which does not show that the pathway is active here.
Class: Environmental Information Processing > Signal transduction

Interactions and regulation (reference wiring, genes placed by orthology)
  Key: -> activation, -| inhibition, => induced expression, =| repressed expression, --- binding, -+- dissociation, ..> indirect effect, -/- lost interaction, ... state change.
  Orthophosphate is linked to phoR (relation type not given)
  phoR -> phoR1 (phosphorylation)
  Potassium cation is linked to KU6B_27250 [envZ] (relation type not given)
  KU6B_27250 [envZ] -> KU6B_42300 [ompR] (phosphorylation)
  tctE/KU6B_53840 [tctE] -> tctD/KU6B_53830 [tctD] (phosphorylation)
  tctD/KU6B_53830 [tctD] => KU6B_06520 [tctA] group (KU6B_06520 [tctA], KU6B_12260 [tctA], KU6B_13410 [tctA], KU6B_14110 [tctA], KU6B_15670 [tctA], KU6B_48730 [tctA], KU6B_48740 [tctA], KU6B_53810 [tctA]); KU6B_12250 [tctB]/KU6B_13400 [tctB]/KU6B_14100 [tctB]; KU6B_06500 [tctC] group (KU6B_06500 [tctC], KU6B_12240 [tctC], KU6B_14090 [tctC], KU6B_53820 [tctC])
  glnD -> glnB
  glnB -> ntrB
  ntrB -> ntrC (phosphorylation)
  ntrC => glnA2 group (glnA2, glnA, KU6B_37320 [glnA], KU6B_37350 [glnA], KU6B_39360 [glnA], KU6B_39960 [glnA])
  Nitrogen is linked to ntrB and ntrY (relation type not given)
  ntrY -> ntrX (phosphorylation)
  Succinate/(S)-Malate/L-Aspartate is linked to KU6B_24360 [dctB]/KU6B_28080 [dctB] (relation type not given)
  KU6B_24360 [dctB]/KU6B_28080 [dctB] -> dctD_1 (phosphorylation)
  Hydrogen is linked to the complex of hupU + hupV (relation type not given)
  the complex of hupU + hupV -> hupT
  hupT -| KU6B_11700 [hupR] (phosphorylation)
  KU6B_11700 [hupR] => hupS; hupL; hupC
  KU6B_03000 [chvG] -> KU6B_02990 [chvI] (phosphorylation)
  cheA1 -> cheY2/cheY1; KU6B_12480 [cheB]/KU6B_04120 [cheBR]/KU6B_48460 [cheBR] (phosphorylation)
  KU6B_24730 [cckA]/KU6B_30060 [cckA] -> KU6B_25700 [chpT] (phosphorylation)
  KU6B_25700 [chpT] -> ctrA/KU6B_49360 [ctrA] (phosphorylation)
  KU6B_40260 [pleD] is linked to 3',5'-Cyclic diGMP (relation type not given)
  Tetrathionate is linked to KU6B_00270 [ttrS] (relation type not given)
  regB -> regA (phosphorylation)
  regA => pufM group (pufM, pufA, pufB, KU6B_16490 [pufL]); puhA; KU6B_10830 [CYC] group (KU6B_10830 [CYC], KU6B_16530 [CYC], KU6B_19600 [CYC], KU6B_41170 [CYC], KU6B_53500 [CYC]); fbcF; fbcB; fbcC; ccoN; ccoO; KU6B_41300 [ccoQ]; KU6B_41310 [ccoP]; cydA; KU6B_22250 [cydB]; KU6B_22240 [cydX]
  KU6B_03460 [two-component system, sensor histidine kinase] -> KU6B_54550 [hptB] (phosphorylation)
  gfdS/KU6B_13930 [two-component system, sensor histidine kinase]/KU6B_56510 [two-component system, sensor histidine kinase] -> KU6B_54550 [hptB] (phosphorylation)

Genes
  KU6B_34520: hypothetical protein [K00370; EC 1.7.5.1, 1.7.99.-]
  KU6B_34530: hypothetical protein [K00370; EC 1.7.5.1, 1.7.99.-]
  narH (KU6B_34510): respiratory nitrate reductase subunit [K00371; EC 1.7.5.1, 1.7.99.-]
  KU6B_34490: respiratory nitrate reductase subunit gamma [K00374; EC 1.7.5.1, 1.7.99.-]
  ccoN (KU6B_41280): cytochrome c oxidase, cbb3-type subunit I [K00404; EC 7.1.1.9]
  ccoO (KU6B_41290): cytochrome c oxidase cbb3-type subunit II [K00405]
  KU6B_41310: cytochrome c oxidase cbb3-type subunit III [K00406]
  KU6B_41300: cytochrome c oxidase cbb3-type subunit IV [K00407]
  fbcF (KU6B_49430): ubiquinol-cytochrome c reductase iron-sulfur subunit [K00411; EC 7.1.1.8]
  fbcB (KU6B_49440): ubiquinol-cytochrome c reductase cytochrome b subunit [K00412]
  fbcC (KU6B_49450): ubiquinol-cytochrome c reductase cytochrome c1 subunit [K00413]
  KU6B_22240: cyd operon protein YbgT [K00424; EC 7.1.1.7]
  cydA (KU6B_22270): cytochrome bd oxidase subunit I [K00425; EC 7.1.1.7]
  KU6B_22250: hypothetical protein [K00426; EC 7.1.1.7]
  cheR (KU6B_12510): chemotaxis protein methyltransferase [K00575; EC 2.1.1.80]
  KU6B_01000: 3-ketoacyl-CoA thiolase [K00626; EC 2.3.1.9]
  KU6B_12730: acetyl-CoA acetyltransferase [K00626; EC 2.3.1.9]
  KU6B_38000: hypothetical protein [K00626; EC 2.3.1.9]
  KU6B_42780: hypothetical protein [K00626; EC 2.3.1.9]
  KU6B_42790: hypothetical protein [K00626; EC 2.3.1.9]
  KU6B_45610: acetyl-CoA acetyltransferase [K00626; EC 2.3.1.9]
  KU6B_49090: acetyl-CoA acetyltransferase [K00626; EC 2.3.1.9]
  glnD (KU6B_49830): bifunctional uridylyltransferase/uridylyl-removing enzyme [K00990; EC 2.7.7.59]
  KU6B_28480: alkaline phosphatase [K01113; EC 3.1.3.1]
  glsA (KU6B_14790): glutaminase [K01425; EC 3.5.1.2]
  KU6B_53640: citrate lyase subunit alpha [K01643; EC 2.8.3.10]
  glnA2 (KU6B_05830): glutamine synthetase [K01915; EC 6.3.1.2]
  glnA (KU6B_32380): glutamine synthetase [K01915; EC 6.3.1.2]
  KU6B_37320: glutamine synthetase [K01915; EC 6.3.1.2]
  KU6B_37350: glutamine synthetase [K01915; EC 6.3.1.2]
  KU6B_39360: glutamine synthetase [K01915; EC 6.3.1.2]
  KU6B_39960: type III glutamate--ammonia ligase [K01915; EC 6.3.1.2]
  KU6B_10670: sugar ABC transporter substrate-binding protein [K01991]
  KU6B_54900: polysaccharide biosynthesis protein [K01991]
  pstS (KU6B_27470): phosphonate ABC transporter substrate-binding protein [K02040]
  KU6B_52120: OmpA family protein [K02040]
  atoE (KU6B_06410): short-chain fatty acids transporter [K02106]
  KU6B_57660: short-chain fatty acids transporter [K02106]
  ctaA (KU6B_25790): heme A synthase [K02259; EC 1.17.99.9]
  KU6B_39010: pilus assembly protein CpaB [K02279]
  KU6B_39020: pilus assembly protein CpaC [K02280]
  KU6B_39050: Flp pilus assembly protein, ATPase CpaF [K02283; EC 7.4.2.8]
  KU6B_59730: hypothetical protein [K02283; EC 7.4.2.8]
  dnaA (KU6B_00010): chromosomal replication initiator protein [K02313]
  KU6B_04630: flagellin [K02406]
  KU6B_18410: flagellin [K02406]
  KU6B_40260: diguanylate cyclase response regulator [K02488; EC 2.7.7.65]
  motA1 (KU6B_55000): flagellar motor protein MotA [K02556]
  KU6B_38970: hypothetical protein [K02651]
  rpoN4 (KU6B_14970): RNA polymerase sigma-54 factor [K03092]
  cheA1 (KU6B_12530): chemotaxis protein CheA [K03407; EC 2.7.13.3]
  KU6B_12480: hypothetical protein [K03412; EC 3.1.1.61, 3.5.1.44]
  cheY2 (KU6B_12500): two-component system, chemotaxis family, chemotaxis protein CheY [K03413]
  cheY1 (KU6B_12540): two-component system, chemotaxis family, chemotaxis protein CheY [K03413]
  hupC (KU6B_11790): Ni/Fe-hydrogenase 1 B-type cytochrome subunit [K03620]
  glnB (KU6B_32370): nitrogen regulatory protein P-II 1 [K04751]
  KU6B_35810: serine protease [K04771; EC 3.4.21.107]
  hupL (KU6B_11810): hydrogenase 2 large subunit [K06281; EC 1.12.99.6]
  hupS (KU6B_11820): hydrogenase small subunit [K06282; EC 1.12.99.6]
  KU6B_04990: 5-hydroxyisourate hydrolase [K07127; EC 3.5.2.17]
  msrP (KU6B_02660): methionine sulfoxide reductase catalytic subunit [K07147; EC 1.8.-.-]
  phoR (KU6B_27480): two-component sensor histidine kinase [K07636; EC 2.7.13.3]
  KU6B_27250: two-component sensor histidine kinase [K07638; EC 2.7.13.3]
  tctE (KU6B_14060): sensor histidine kinase [K07649; EC 2.7.13.3]
  KU6B_53840: histidine kinase [K07649; EC 2.7.13.3]
  phoR1 (KU6B_27410): two-component system, OmpR family, phosphate regulon response regulator PhoB [K07657]
  KU6B_42300: two-component system, OmpR family, phosphate regulon response regulator OmpR [K07659]
  KU6B_56220: two-component system, OmpR family, response regulator PrrA [K07671]
  ntrB (KU6B_30910): ATPase [K07708; EC 2.7.13.3]
  ntrC (KU6B_30900): two-component system, NtrC family, nitrogen regulation response regulator GlnG [K07712]
  tctD (KU6B_14080): two-component system, OmpR family, response regulator TctD [K07774]
  KU6B_53830: two-component system, OmpR family, response regulator TctD [K07774]
  KU6B_06520: transporter [K07793]
  KU6B_12260: hypothetical protein [K07793]
  KU6B_13410: hypothetical protein [K07793]
  KU6B_14110: hypothetical protein [K07793]
  KU6B_15670: hypothetical protein [K07793]
  KU6B_48730: hypothetical protein [K07793]
  KU6B_48740: hypothetical protein [K07793]
  KU6B_53810: hypothetical protein [K07793]
  KU6B_12250: hypothetical protein [K07794]
  KU6B_13400: hypothetical protein [K07794]
  KU6B_14100: membrane protein [K07794]
  KU6B_06500: MFS transporter [K07795]
  KU6B_12240: exported protein [K07795]
  KU6B_14090: tricarboxylic transport membrane protein [K07795]
  KU6B_53820: hypothetical protein [K07795]
  KU6B_10830: hypothetical protein [K08738]
  KU6B_16530: hypothetical protein [K08738]
  KU6B_19600: hypothetical protein [K08738]
  KU6B_41170: cytochrome c [K08738]
  KU6B_53500: cytochrome c [K08738]
  pufA (KU6B_16480): light-harvesting complex 1 alpha chain [K08926]
  pufB (KU6B_16470): light-harvesting complex 1 beta chain [K08927]
  KU6B_16490: photosynthetic reaction center L subunit [K08928]
  pufM (KU6B_16500): photosynthetic reaction center M subunit [K08929]
  KU6B_24360: two-component sensor histidine kinase [K10125; EC 2.7.13.3]
  KU6B_28080: two-component sensor histidine kinase [K10125; EC 2.7.13.3]
  dctD_1 (KU6B_24370): two-component system, NtrC family, C4-dicarboxylate transport response regulator DctD [K10126]
  KU6B_04440: ABC transporter substrate-binding protein [K11688]
  KU6B_05850: C4-dicarboxylate ABC transporter [K11688]
  KU6B_06010: hypothetical protein [K11688]
  KU6B_11630: C4-dicarboxylate ABC transporter [K11688]
  KU6B_13970: C4-dicarboxylate ABC transporter [K11688]
  KU6B_14360: C4-dicarboxylate ABC transporter substrate-binding protein [K11688]
  KU6B_17290: hypothetical protein [K11688]
  dctP (KU6B_24380): C4-dicarboxylate-binding periplasmic protein DctP [K11688]
  KU6B_26410: C4-dicarboxylate ABC transporter [K11688]
  KU6B_33360: hypothetical protein [K11688]
  KU6B_33530: hypothetical protein [K11688]
  KU6B_33540: C4-dicarboxylate ABC transporter [K11688]
  KU6B_33880: ABC transporter substrate-binding protein [K11688]
  KU6B_34030: C4-dicarboxylate ABC transporter substrate-binding protein [K11688]
  KU6B_34090: lactate-binding periplasmic protein [K11688]
  KU6B_34280: C4-dicarboxylate ABC transporter [K11688]
  KU6B_39590: ABC transporter substrate-binding protein [K11688]
  KU6B_46690: hypothetical protein [K11688]
  KU6B_04460: hypothetical protein [K11689]
  KU6B_05870: C4-dicarboxylate ABC transporter [K11689]
  KU6B_06020: hypothetical protein [K11689]
  KU6B_13990: hypothetical protein [K11689]
  KU6B_14350: C4-dicarboxylate ABC transporter substrate-binding protein [K11689]
  KU6B_17280: hypothetical protein [K11689]
  KU6B_24390: C4-dicarboxylate ABC transporter permease [K11689]
  KU6B_33350: hypothetical protein [K11689]
  KU6B_33520: hypothetical protein [K11689]
  KU6B_34020: hypothetical protein [K11689]
  KU6B_34080: hypothetical protein [K11689]
  KU6B_34270: hypothetical protein [K11689]
  KU6B_39580: hypothetical protein [K11689]
  KU6B_04450: ABC transporter permease [K11690]
  KU6B_05860: C4-dicarboxylate ABC transporter [K11690]
  KU6B_06030: C4-dicarboxylate ABC transporter [K11690]
  KU6B_13960: C4-dicarboxylate ABC transporter permease [K11690]
  KU6B_14340: C4-dicarboxylate ABC transporter permease [K11690]
  KU6B_17270: membrane protein [K11690]
  KU6B_24400: C4-dicarboxylate ABC transporter permease [K11690]
  KU6B_33340: C4-dicarboxylate ABC transporter permease [K11690]
  KU6B_33510: C4-dicarboxylate ABC transporter permease [K11690]
  KU6B_34010: C4-dicarboxylate ABC transporter permease [K11690]
  KU6B_34070: tripartite transporter large subunit [K11690]
  KU6B_39570: ABC transporter permease [K11690]
  KU6B_57970: hypothetical protein [K11690]
  KU6B_15130: type I secretion protein TolC [K12340]
  KU6B_39060: tight adherence protein B [K12510]
  KU6B_39070: tight adherence protein C [K12511]
  KU6B_00270: hypothetical protein [K13040; EC 2.7.13.3]
  KU6B_49220: chemotaxis-related protein WspB [K13488]
  ctrA (KU6B_28450): two-component system, cell cycle response regulator CtrA [K13584]
  KU6B_49360: two-component system, cell cycle response regulator CtrA [K13584]
  KU6B_24730: hybrid sensor histidine kinase/response regulator [K13587; EC 2.7.13.3]
  KU6B_30060: hypothetical protein [K13587; EC 2.7.13.3]
  KU6B_25700: histidine phosphotransferase ChpT [K13588]
  ntrY (KU6B_30890): PAS domain-containing sensor histidine kinase [K13598; EC 2.7.13.3]
  ntrX (KU6B_30880): two-component system, NtrC family, nitrogen regulation response regulator NtrX [K13599]
  KU6B_04120: hypothetical protein [K13924; EC 2.1.1.80, 3.1.1.61]
  KU6B_48460: chemotaxis protein CheR [K13924; EC 2.1.1.80, 3.1.1.61]
  puhA (KU6B_16600): photosynthetic reaction center H subunit [K13991]
  KU6B_03000: sensor histidine kinase [K14980; EC 2.7.13.3]
  KU6B_02990: two-component system, OmpR family, response regulator ChvI [K14981]
  regB (KU6B_54120): sensor histidine kinase RegB [K15011; EC 2.7.13.3]
  regA (KU6B_54090): two-component system, response regulator RegA [K15012]
  msrQ (KU6B_02670): methionine sulfoxide reductase heme-binding subunit [K17247]
  KU6B_26590: methionine sulfoxide reductase heme-binding subunit [K17247]
  KU6B_11700: two-component system, NtrC family, response regulator HupR/HoxA [K19641]
  hupT (KU6B_11860): PAS domain-containing sensor histidine kinase [K19661; EC 2.7.13.3]
  KU6B_03460: hypothetical protein [K20974; EC 2.7.13.3]
  KU6B_13930: hypothetical protein [K20975; EC 2.7.13.3]
  gfdS (KU6B_53620): hybrid sensor histidine kinase/response regulator [K20975; EC 2.7.13.3]
  KU6B_56510: hybrid sensor histidine kinase/response regulator [K20975; EC 2.7.13.3]
  KU6B_54550: histidine phosphotransfer protein HptB [K20976]
  KU6B_33870: hypothetical protein [K21393]
  hupU (KU6B_11850): hydrogenase small subunit [K23548; EC 1.12.99.6]
  hupV (KU6B_11840): hydrogenase large subunit [K23549; EC 1.12.99.6]
  ptpA (KU6B_40470): phosphotyrosine protein phosphatase [K25307; EC 3.1.3.48]
